Folate biosynthesis in Stanieria cyanosphaera PCC 7437

Genome GCF_000317575.1 (Cyanobacteriota); 5 of 9 orthologous groups present.

- FolE, GTP cyclohydrolase I (COG0302; EC 3.5.4.16): STA7437_RS18420 (WP_015194904.1, 242 aa)
  GTP + H2O = 7,8-dihydroneopterin 3'-triphosphate + formate + H(+)
- FolB, Dihydroneopterin aldolase (COG1539; EC 4.1.2.25): STA7437_RS08665 (WP_015193004.1, 125 aa)
  7,8-dihydroneopterin = 6-hydroxymethyl-7,8-dihydropterin + glycolaldehyde
- FolK, 7,8-dihydro-6-hydroxymethylpterin-pyrophosphokinase (COG0801; EC 2.7.6.3): STA7437_RS06370 (WP_015192553.1, 161 aa)
  6-hydroxymethyl-7,8-dihydropterin + ATP = (7,8-dihydropterin-6-yl)methyl diphosphate + AMP + H(+)
- FolP, Dihydropteroate synthase (COG0294; EC 2.5.1.15): STA7437_RS13675 (WP_015193982.1, 282 aa), STA7437_RS14680 (WP_015194177.1, 127 aa)
  (7,8-dihydropterin-6-yl)methyl diphosphate + 4-aminobenzoate = 7,8-dihydropteroate + diphosphate
- FolC, Folylpolyglutamate synthase/Dihydrofolate synthase (COG0285; EC 6.3.2.12;EC 6.3.2.17): STA7437_RS06495 (WP_015192579.1, 417 aa)
  7,8-dihydropteroate + L-glutamate + ATP = 7,8-dihydrofolate + ADP + phosphate + H(+); (6S)-5,6,7,8-tetrahydrofolyl-(gamma-L-Glu)(n) + L-glutamate + ATP = (6S)-5,6,7,8-tetrahydrofolyl-(gamma-L-Glu)(n+1) + ADP + phosphate + H(+)
Not found in this genome: FolE2 (COG1469), NIF3 (COG0327), PhoA (COG1785), FolA (COG0262)
